Pathway: Cysteine and methionine metabolism - Flavobacterium oryzagri
KEGG pathway flk00270
Organism: Flavobacterium oryzagri (Prokaryotes > Bacteria > Bacteroidota > Flavobacterium)
The steps and any description are KEGG's general ones. This genome's genes are matched to them by orthology.
Only part of this genome's gene assignments is listed here.
Class: Metabolism > Amino acid metabolism

Methionine degradation (module M00035, partly present)
1. L-Methionine => S-Adenosyl-L-methionine. Orthophosphate + Diphosphate + S-Adenosyl-L-methionine <=> ATP + L-Methionine + H2O (R00177, EC 2.5.1.6). Catalysed by S-adenosylmethionine synthetase: metK (SCB73_09265).
2. S-Adenosyl-L-methionine => S-Adenosyl-L-homocysteine. Reaction R04858.
3. S-Adenosyl-L-homocysteine => L-Homocysteine. S-Adenosyl-L-homocysteine + H2O <=> Adenosine + L-Homocysteine (R00192, EC 3.13.2.1). Catalysed by adenosylhomocysteinase: ahcY (SCB73_09730).
4. L-Serine + L-Homocysteine => L-Cystathionine. Reaction R01290.

Further reactions
  O-Phospho-L-serine <=> 3-Phosphonooxypyruvate. O-Phospho-L-serine + 2-Oxoglutarate <=> 3-Phosphonooxypyruvate + L-Glutamate (R04173, EC 2.6.1.52). Catalysed by phosphoserine aminotransferase: serC (SCB73_14065).
